# Chromatin organisation > post-translational histone modification > histone lysine methylation > histone methylation reader activities

Organism: Panicum hallii
Source: MapMan bin assignment (PLAZA 5.0)

Chromatin organisation > post-translational histone modification > histone lysine methylation > histone methylation reader activities > histone H3K9 methylation reader (AGDP1) (1):
Pahal.3G107100

Chromatin organisation > post-translational histone modification > histone lysine methylation > histone methylation reader activities > histone H3K36 methylation reader (EML) (4):
Pahal.2G314000, Pahal.6G124200, Pahal.6G127000, Pahal.6G261100

Identifier: 12.3.3.9
Parent bin: Chromatin organisation > post-translational histone modification > histone lysine methylation
Child terms with annotated genes: Chromatin organisation > post-translational histone modification > histone lysine methylation > histone methylation reader activities > histone H3K9 methylation reader (AGDP1) (1); Chromatin organisation > post-translational histone modification > histone lysine methylation > histone methylation reader activities > histone H3K36 methylation reader (EML) (4)
